Organism: Mycobacterium szulgai. Proteins placed by automatic annotation (unreviewed entries).

Member: aconitate hydratase (EC 4.2.1.3); 2-methylisocitrate dehydratase (EC 4.2.1.99). Genes: acnA (AWC27_06035, A0A1X2E6I5)
  citrate = D-threo-isocitrate [RHEA:10336]
  (2S,3R)-3-hydroxybutane-1,2,3-tricarboxylate = 2-methyl-cis-aconitate + H2O [RHEA:17941]
Member: 2-methylisocitrate dehydratase (EC 4.2.1.99). Genes: leuC (AWC27_17945, A0A1X2FGB6)
  (2S,3R)-3-hydroxybutane-1,2,3-tricarboxylate = 2-methyl-cis-aconitate + H2O [RHEA:17941]

Pathway: propanoate degradation (organic acid metabolism) in Mycobacterium szulgai.
